# Glycolysis / Gluconeogenesis - Acetivibrio saccincola
KEGG pathway hsc00010
Organism: Acetivibrio saccincola (Prokaryotes > Bacteria > Clostridia > Acetivibrio)
The steps and any description are KEGG's general ones. This genome's genes are matched to them by orthology.
Class: Metabolism > Carbohydrate metabolism

Glycolysis is the process of converting glucose into pyruvate and generating small amounts of ATP (energy) and NADH (reducing power). It is a central pathway that produces important precursor metabolites: six-carbon compounds of glucose-6P and fructose-6P and three-carbon compounds of glycerone-P, glyceraldehyde-3P, glycerate-3P, phosphoenolpyruvate, and pyruvate. Acetyl-CoA, another important precursor metabolite, is produced by oxidative decarboxylation of pyruvate. When the enzyme genes of this pathway are examined in completely sequenced genomes, the reaction steps of three-carbon compounds from glycerone-P to pyruvate form a conserved core module, which is found in almost all organisms and which sometimes contains operon structures in bacterial genomes. Gluconeogenesis is a synthesis pathway of glucose from noncarbohydrate precursors. It is essentially a reversal of glycolysis with minor variations of alternative paths.

Glycolysis (Embden-Meyerhof pathway), glucose => pyruvate (module M00001, complete in this genome)
1) alpha-D-Glucose => alpha-D-Glucose 6-phosphate. ATP + alpha-D-Glucose <=> ADP + alpha-D-Glucose 6-phosphate (R01786, EC 2.7.1.2). Catalysed by glucokinase: glkA1 (HVS_06330), glkA2 (HVS_15220).
2) alpha-D-Glucose 6-phosphate <=> D-Fructose 6-phosphate (R13199, EC 5.3.1.9). Catalysed by glucose-6-phosphate isomerase: pgi (HVS_11515).
3) D-Fructose 6-phosphate => D-Fructose 1,6-bisphosphate. ATP + D-Fructose 6-phosphate <=> ADP + D-Fructose 1,6-bisphosphate (R00756, EC 2.7.1.11). Catalysed by 6-phosphofructokinase 1: pfkA (HVS_10870); ATP-dependent phosphofructokinase / diphosphate-dependent phosphofructokinase: pfp (HVS_12560).
4) D-Fructose 1,6-bisphosphate <=> Glycerone phosphate + D-Glyceraldehyde 3-phosphate (R01068, EC 4.1.2.13). Catalysed by fructose-bisphosphate aldolase, class II: fba (HVS_12555).
5) Glycerone phosphate <=> D-Glyceraldehyde 3-phosphate. D-Glyceraldehyde 3-phosphate <=> Glycerone phosphate (R01015, EC 5.3.1.1). Catalysed by triosephosphate isomerase (TIM): tpiA (HVS_12175).
6) D-Glyceraldehyde 3-phosphate <=> 3-Phospho-D-glyceroyl phosphate. D-Glyceraldehyde 3-phosphate + Orthophosphate + NAD+ <=> 3-Phospho-D-glyceroyl phosphate + NADH + H+ (R01061, EC 1.2.1.12). Catalysed by glyceraldehyde 3-phosphate dehydrogenase (phosphorylating): gapA (HVS_12185).
7) 3-Phospho-D-glyceroyl phosphate <=> 3-Phospho-D-glycerate. ATP + 3-Phospho-D-glycerate <=> ADP + 3-Phospho-D-glyceroyl phosphate (R01512, EC 2.7.2.3). Catalysed by phosphoglycerate kinase: pgk (HVS_12180).
8) 3-Phospho-D-glycerate <=> 2-Phospho-D-glycerate. 2-Phospho-D-glycerate <=> 3-Phospho-D-glycerate (R01518, EC 5.4.2.12). Catalysed by 2,3-bisphosphoglycerate-independent phosphoglycerate mutase: gpmI (HVS_12170); 2,3-bisphosphoglycerate-independent phosphoglycerate mutase: HVS_11105.
9) 2-Phospho-D-glycerate <=> Phosphoenolpyruvate. 2-Phospho-D-glycerate <=> Phosphoenolpyruvate + H2O (R00658, EC 4.2.1.11). Catalysed by enolase 1/2/3: eno (HVS_11815).
10) Phosphoenolpyruvate => Pyruvate. ATP + Pyruvate <=> ADP + Phosphoenolpyruvate (R00200, EC 2.7.1.40). Catalysed by pyruvate kinase: pyk (HVS_03390).

Further reactions
Pyruvate <=> Acetyl-CoA. 2 Reduced ferredoxin + Acetyl-CoA + CO2 + 2 H+ <=> 2 Oxidized ferredoxin + Pyruvate + CoA (R01196, EC 1.2.7.1, 1.2.7.11). Catalysed by pyruvate ferredoxin oxidoreductase alpha subunit: porA (HVS_00120), padG (HVS_08105); pyruvate ferredoxin oxidoreductase beta subunit: padI (HVS_08100), porB (HVS_00125); pyruvate ferredoxin oxidoreductase delta subunit: HVS_08110, porD1 (HVS_00115); pyruvate ferredoxin oxidoreductase gamma subunit: porC1 (HVS_00110), porC3 (HVS_08115); 2-oxoglutarate/2-oxoacid ferredoxin oxidoreductase subunit alpha: korA1 (HVS_07775), korA2 (HVS_07800); 2-oxoglutarate/2-oxoacid ferredoxin oxidoreductase subunit beta: korB1 (HVS_07780), korB2 (HVS_07805); pyruvate-ferredoxin/flavodoxin oxidoreductase: nifJ (HVS_10935).
alpha-D-Glucose <=> beta-D-Glucose (R01602, EC 5.1.3.3). Catalysed by aldose 1-epimerase: mro (HVS_02415).
beta-D-Glucose => beta-D-Glucose 6-phosphate. ATP + beta-D-Glucose <=> ADP + beta-D-Glucose 6-phosphate (R01600, EC 2.7.1.2). Catalysed by glucokinase: glkA1, glkA2.
alpha-D-Glucose 6-phosphate <=> beta-D-Glucose 6-phosphate (R02739, EC 5.3.1.9). Catalysed by glucose-6-phosphate isomerase: pgi.
alpha-D-Glucose 6-phosphate <=> beta-D-Fructose 6-phosphate (R02740, EC 5.3.1.9). Catalysed by glucose-6-phosphate isomerase: pgi.
D-Fructose 6-phosphate <=> D-Fructose 1,6-bisphosphate. Diphosphate + D-Fructose 6-phosphate <=> Orthophosphate + D-Fructose 1,6-bisphosphate (R00764, EC 2.7.1.90). Catalysed by ATP-dependent phosphofructokinase / diphosphate-dependent phosphofructokinase: pfp.
Pyruvate <=> Phosphoenolpyruvate. ATP + Pyruvate + Orthophosphate <=> AMP + Phosphoenolpyruvate + Diphosphate (R00206, EC 2.7.9.1). Catalysed by pyruvate, orthophosphate dikinase: ppdK (HVS_11210).
Acetate => Acetyl-CoA. ATP + Acetate + CoA <=> AMP + Diphosphate + Acetyl-CoA (R00235, EC 6.2.1.1). Catalysed by acetyl-CoA synthetase: acsA (HVS_04915).
(S)-Lactate <=> Pyruvate. (S)-Lactate + NAD+ <=> Pyruvate + NADH + H+ (R00703, EC 1.1.1.27). Catalysed by L-lactate dehydrogenase: ldh (HVS_07625).
Ethanol <=> Acetaldehyde. Ethanol + NAD+ <=> Acetaldehyde + NADH + H+ (R00754, EC 1.1.1.1). Catalysed by acetaldehyde dehydrogenase / alcohol dehydrogenase: adhE (HVS_14125).
D-Glucose 1-phosphate <=> alpha-D-Glucose 6-phosphate (R00959, EC 5.4.2.2). Catalysed by phosphoglucomutase: pgcA (HVS_10890).

Compounds on the reference map, across all species
Pyruvate; Acetyl-CoA; D-Glucose; Acetate; Oxaloacetate; Thiamin diphosphate; Phosphoenolpyruvate; Acetaldehyde; D-Fructose 6-phosphate; D-Glucose 1-phosphate; Glycerone phosphate; D-Glyceraldehyde 3-phosphate; (S)-Lactate; 3-Phospho-D-glycerate; beta-D-Glucose; 3-Phospho-D-glyceroyl phosphate; alpha-D-Glucose; D-Fructose 1,6-bisphosphate; Ethanol; 2-Phospho-D-glycerate; alpha-D-Glucose 6-phosphate; 2,3-Bisphospho-D-glycerate; beta-D-Glucose 6-phosphate; Salicin; 2-(alpha-Hydroxyethyl)thiamine diphosphate; Arbutin; Arbutin 6-phosphate; Salicin 6-phosphate; Enzyme N6-(lipoyl)lysine; Enzyme N6-(dihydrolipoyl)lysine; [Dihydrolipoyllysine-residue acetyltransferase] S-acetyldihydrolipoyllysine

Modules complete in this genome
Glycolysis, core module involving three-carbon compounds (M00002)
Glycolysis (Embden-Meyerhof pathway), glucose => pyruvate (M00001)
Pyruvate oxidation, pyruvate => acetyl-CoA (M00307)

Related pathways
Citrate cycle (TCA cycle); Pentose phosphate pathway; Starch and sucrose metabolism; Pyruvate metabolism; Propanoate metabolism; Carbon fixation by Calvin cycle
